A KEGG organism pathway
Organism: Rhizobium ruizarguesonis (Prokaryotes > Bacteria > Alphaproteobacteria > Rhizobium)
Projected from a reference pathway through KEGG orthologs, so not all of it need apply to this organism.

[Reaction sequence 1 (genes listed for only part of it)]
Step 1: UDP-N-acetyl-alpha-D-glucosamine => UDP-3-O-(3-hydroxytetradecanoyl)-N-acetylglucosamine. (3R)-3-Hydroxytetradecanoyl-[acyl-carrier protein] + UDP-N-acetyl-alpha-D-glucosamine <=> Acyl-carrier protein + UDP-3-O-(3-hydroxytetradecanoyl)-N-acetylglucosamine (R04567, EC 2.3.1.129). Catalysed by UDP-N-acetylglucosamine acyltransferase: lpxA (J3P73_11460).
Step 2: UDP-3-O-(3-hydroxytetradecanoyl)-N-acetylglucosamine => UDP-3-O-(3-hydroxytetradecanoyl)-D-glucosamine. UDP-3-O-(3-hydroxytetradecanoyl)-N-acetylglucosamine + H2O <=> UDP-3-O-(3-hydroxytetradecanoyl)-D-glucosamine + Acetate (R04587, EC 3.5.1.108). Catalysed by UDP-3-O-[3-hydroxymyristoyl] N-acetylglucosamine deacetylase: J3P73_16845.
Step 3: UDP-3-O-(3-hydroxytetradecanoyl)-D-glucosamine => UDP-2,3-bis(3-hydroxytetradecanoyl)glucosamine. UDP-3-O-(3-hydroxytetradecanoyl)-D-glucosamine + (3R)-3-Hydroxytetradecanoyl-[acyl-carrier protein] <=> UDP-2,3-bis(3-hydroxytetradecanoyl)glucosamine + Acyl-carrier protein (R04550, EC 2.3.1.191). Catalysed by UDP-3-O-[3-hydroxymyristoyl] glucosamine N-acyltransferase: lpxD (J3P73_11450).
Step 4: UDP-2,3-bis(3-hydroxytetradecanoyl)glucosamine => Lipid X. UDP-2,3-bis(3-hydroxytetradecanoyl)glucosamine + H2O <=> UMP + Lipid X (R04549, EC 3.6.1.54). Catalysed by UDP-2,3-diacylglucosamine hydrolase: J3P73_11465.
Step 5: UDP-2,3-bis(3-hydroxytetradecanoyl)glucosamine + Lipid X => Lipid A disaccharide. UDP-2,3-bis(3-hydroxytetradecanoyl)glucosamine + Lipid X <=> UDP + Lipid A disaccharide (R04606, EC 2.4.1.182). Catalysed by lipid-A-disaccharide synthase: lpxB (J3P73_11470).
Step 6: Lipid A disaccharide => 2,3,2'3'-Tetrakis(3-hydroxytetradecanoyl)-D-glucosaminyl-1,6-beta-D-glucosamine 1,4'-bisphosphate. ATP + Lipid A disaccharide <=> ADP + 2,3,2'3'-Tetrakis(3-hydroxytetradecanoyl)-D-glucosaminyl-1,6-beta-D-glucosamine 1,4'-bisphosphate (R04657, EC 2.7.1.130). Catalysed by tetraacyldisaccharide 4'-kinase: J3P73_05170.
Step 7: 2,3,2'3'-Tetrakis(3-hydroxytetradecanoyl)-D-glucosaminyl-1,6-beta-D-glucosamine 1,4'-bisphosphate => 3-Deoxy-D-manno-octulosonyl-lipid IV(A). 2,3,2'3'-Tetrakis(3-hydroxytetradecanoyl)-D-glucosaminyl-1,6-beta-D-glucosamine 1,4'-bisphosphate + CMP-3-deoxy-D-manno-octulosonate <=> 3-Deoxy-D-manno-octulosonyl-lipid IV(A) + CMP (R04658, EC 2.4.99.12). Catalysed by 3-deoxy-D-manno-octulosonic-acid transferase: waaA (J3P73_05160).
Step 8: 3-Deoxy-D-manno-octulosonyl-lipid IV(A) => KDO2-lipid IVA. 3-Deoxy-D-manno-octulosonyl-lipid IV(A) + CMP-3-deoxy-D-manno-octulosonate <=> KDO2-lipid IVA + CMP (R05074, EC 2.4.99.13). Catalysed by 3-deoxy-D-manno-octulosonic-acid transferase: waaA.
Step 9: KDO2-lipid IVA => Lauroyl-KDO2-lipid IV(A). Dodecanoyl-[acyl-carrier protein] + KDO2-lipid IVA <=> Lauroyl-KDO2-lipid IV(A) + Acyl-carrier protein (R05146, EC 2.3.1.241). Catalysed by Kdo2-lipid IVA lauroyltransferase/acyltransferase: J3P73_14345.
Step 10: Lauroyl-KDO2-lipid IV(A) => KDO2-lipid A. Reaction R05075. No gene is listed for this step.

[Further reactions]
- D-Arabinose 5-phosphate => 3-Deoxy-D-manno-octulosonate 8-phosphate. 3-Deoxy-D-manno-octulosonate 8-phosphate + Orthophosphate <=> Phosphoenolpyruvate + D-Arabinose 5-phosphate + H2O (R03254, EC 2.5.1.55). Catalysed by 2-dehydro-3-deoxyphosphooctonate aldolase (KDO 8-P synthase): kdsA (J3P73_11495).
- 3-Deoxy-D-manno-octulosonate => CMP-3-deoxy-D-manno-octulosonate. CTP + 3-Deoxy-D-manno-octulosonate <=> Diphosphate + CMP-3-deoxy-D-manno-octulosonate (R03351, EC 2.7.7.38). Catalysed by 3-deoxy-manno-octulosonate cytidylyltransferase (CMP-KDO synthetase): J3P73_00955.
- D-glycero-beta-D-manno-Heptose 1,7-bisphosphate => D-glycero-beta-D-manno-Heptose 1-phosphate. D-glycero-beta-D-manno-Heptose 1,7-bisphosphate + H2O <=> D-glycero-beta-D-manno-Heptose 1-phosphate + Orthophosphate (R05647, EC 3.1.3.82). Catalysed by D-glycero-D-manno-heptose 1,7-bisphosphate phosphatase: J3P73_36185.
- D-glycero-alpha-D-manno-Heptose 1,7-bisphosphate => D-glycero-alpha-D-manno-Heptose 1-phosphate. D-glycero-alpha-D-manno-Heptose 1,7-bisphosphate + H2O <=> D-glycero-alpha-D-manno-Heptose 1-phosphate + Orthophosphate (R09771, EC 3.1.3.83). Catalysed by D-glycero-D-manno-heptose 1,7-bisphosphate phosphatase: J3P73_36185.
- Octadecanoyl-[acyl-carrier protein] + H. pylori KDO2-lipid IVA <=> Stearoyl-KDO2-lipid IVA + Acyl-carrier protein (R12193, EC 2.3.1.-). Catalysed by Kdo2-lipid IVA lauroyltransferase/acyltransferase: J3P73_14345.
- D-Arabinose 5-phosphate <=> D-Ribulose 5-phosphate (R01530, EC 5.3.1.13). Catalysed by arabinose-5-phosphate isomerase: J3P73_21080.
- 3-Deoxy-D-manno-octulosonyl-lipid IV(A) + CMP-3-deoxy-D-manno-octulosonate <=> Di[3-deoxy-D-manno-octulosonyl]-lipid IV(A) + CMP (R06285, EC 2.4.99.13). Catalysed by 3-deoxy-D-manno-octulosonic-acid transferase: waaA.

[Other genes on the map]
- J3P73_33380: O-antigen ligase family protein [K02847; EC 2.4.99.26]

The pathway described above: Lipopolysaccharide biosynthesis - Rhizobium ruizarguesonis
KEGG pathway rrg00540
Class: Metabolism > Glycan biosynthesis and metabolism
